Organism: Pediococcus cellicola. Proteins placed by automatic annotation (unreviewed entries).

Other members. Genes: IV80_GL000429 (A0A0R2IU48)

Pathway: menaquinone biosynthesis (quinol/quinone metabolism) in Pediococcus cellicola.
